AGORA2 Bacteroidetes bacterium oral taxon 272 str F0290: Arginine and proline metabolism
Organism: Bacteroidetes bacterium oral taxon 272 str F0290
10 reactions and 10 genes.

1. 5-deoxyadenosine nuclosidase
   5-Deoxyadenosine + H2O → 5-deoxyribose + Adenine  (cytosol)

2. acetylglutamate kinase, EC 2.7.2.8
   N-acetyl-L-glutamate(2-) + ATP → N-acetyl-L-gamma-glutamyl phosphate(3-) + ADP  (cytosol)
   Genes: HMPREF9012_RS07245
   MetaNetX MNXR382

3. acetylornithine transaminase, EC 2.6.1.11
   N(2)-acetyl-L-ornithine + 2-Oxoglutarate ⇌ 2-acetamido-5-oxopentanoate + L-glutamate  (cytosol)
   Genes: HMPREF9012_RS09315
   MetaNetX MNXR30610

4. arginine decarboxylase, EC 4.1.1.19
   L-arginine + H+ → agmatinium(2+) + CO2  (cytosol)
   Genes: HMPREF9012_RS07240
   MetaNetX MNXR778

5. Agmantine deiminase, EC 3.5.3.12
   agmatinium(2+) + H2O → N-Carbamoylputrescine + Ammonium  (cytosol)
   Genes: HMPREF9012_RS04185
   MetaNetX MNXR81576

6. L-Erythro-4-Hydroxyglutamate:2-Oxoglutarate Aminotransferase, EC 2.6.1.1
   2-Oxoglutarate + erythro-4-hydroxy-L-glutamate(1-) → 4-hydroxy-2-oxoglutarate(2-) + L-glutamate  (cytosol)
   Genes: HMPREF9012_RS09845 or HMPREF9012_RS08030 or HMPREF9012_RS01485 or HMPREF9012_RS03865
   MetaNetX MNXR33771

7. 2-dehydro-3-deoxy-phosphogluconate aldolase, EC 4.1.2.14
   4-hydroxy-2-oxoglutarate(2-) ⇌ glyoxylate + Pyruvate  (cytosol)
   Genes: HMPREF9012_RS08590 and HMPREF9012_RS08590
   MetaNetX MNXR1487

8. Hydroxyproline dehydratase
   trans-4-hydroxy-L-proline → 1-Pyrroline-5-carboxylate + H2O + H+  (cytosol)

9. Pyrroline-5-Carboxylate Reductase, EC 1.5.1.2
   1-Pyrroline-5-carboxylate + 2 H+ + NADPH → NADP+ + L-proline  (cytosol)
   Rhea 14112; KEGG R01251; MetaNetX MNXR102302

10. methylthioadenosine nucleosidase, EC 3.2.2.16
   5-Methylthioadenosine + H2O → 5-Methylthio-D-ribose + Adenine  (cytosol)
   Genes: HMPREF9012_RS08900 and HMPREF9012_RS08900
   MetaNetX MNXR3638

Genes: HMPREF9012_RS07245, HMPREF9012_RS09315, HMPREF9012_RS04185, HMPREF9012_RS07240, HMPREF9012_RS08590, HMPREF9012_RS09845, HMPREF9012_RS08030, HMPREF9012_RS01485, HMPREF9012_RS03865, HMPREF9012_RS08900